# Protein biosynthesis > translation termination > ribosome recycling factor (RLI/ABCE)

Organism: Triticum turgidum
Source: MapMan bin assignment (PLAZA 5.0)

Genes assigned to this bin (6):
TRITD1Bv1G134220, TRITD1Av1G140610, TRITD4Av1G081160, TRITD4Bv1G085760, TRITD2Av1G289260, TRITD2Bv1G258540

Identifier: 17.6.1
Parent bin: Protein biosynthesis > translation termination
